UDP-N-acetyl-alpha-D-glucosamine biosynthesis in Cyphellophora europaea CBS 101466

Class: Nucleotide-sugar biosynthesis. Proteins placed by automatic annotation (unreviewed entries).

Sub-pathway: N-acetyl-alpha-D-glucosamine 1-phosphate from alpha-D-glucosamine 6-phosphate (route I)
Step 1 of 2: glucosamine-phosphate N-acetyltransferase (EC 2.3.1.4). Genes: HMPREF1541_05013 (W2RY63), HMPREF1541_10232 (W2S797)
  D-glucosamine 6-phosphate + acetyl-CoA = N-acetyl-D-glucosamine 6-phosphate + CoA + H(+) [RHEA:10292]
Step 2 of 2: phosphoacetylglucosamine mutase (EC 5.4.2.3). Genes: HMPREF1541_10699 (W2S885)
  N-acetyl-alpha-D-glucosamine 1-phosphate = N-acetyl-D-glucosamine 6-phosphate [RHEA:23804]

Sub-pathway: alpha-D-glucosamine 6-phosphate from D-fructose 6-phosphate
Step 1 of 1: glutamine--fructose-6-phosphate transaminase (isomerizing) (EC 2.6.1.16). Genes: HMPREF1541_06742 (W2RQV1)
  D-fructose 6-phosphate + L-glutamine = D-glucosamine 6-phosphate + L-glutamate [RHEA:13237]

Not placed at a step:
Other members. Genes: HMPREF1541_01743 (W2S1I2)
